Receptor: RXFP2
Organism: Macaca mulatta

Ligands in cell-cell communication lists:
- INSL3: listed by ConnectomeDB2025; inferred from the human pair; PMID 12114498, 15649866, 16411781, 20560146
- RLN2: listed by ConnectomeDB2025; inferred from the human pair; PMID 11809971, 12506116, 15649866, 16411781, 28607406
- RLN3: listed by ConnectomeDB2025; inferred from the human pair; PMID 16411781